Organism: Hordeum vulgare
Source: MapMan bin assignment (PLAZA 5.0)

Genes assigned to this bin (37):
Horvu_MOREX_1H01G315100, Horvu_MOREX_1H01G358200, Horvu_MOREX_1H01G369700, Horvu_MOREX_1H01G370500, Horvu_MOREX_1H01G420200, Horvu_MOREX_1H01G462700, Horvu_MOREX_1H01G506800, Horvu_MOREX_1H01G506900, Horvu_MOREX_1H01G515100, Horvu_MOREX_1H01G553800, Horvu_MOREX_1H01G592100, Horvu_MOREX_2H01G465500, Horvu_MOREX_3H01G081400, Horvu_MOREX_3H01G082200, Horvu_MOREX_3H01G096900, Horvu_MOREX_3H01G222900, Horvu_MOREX_3H01G533700, Horvu_MOREX_3H01G533800, Horvu_MOREX_4H01G002900, Horvu_MOREX_4H01G055800, Horvu_MOREX_4H01G401900, Horvu_MOREX_4H01G422000, Horvu_MOREX_5H01G560100, Horvu_MOREX_6H01G041800, Horvu_MOREX_6H01G042200,
Horvu_MOREX_6H01G048500, Horvu_MOREX_6H01G049000, Horvu_MOREX_6H01G102600, Horvu_MOREX_6H01G103000, Horvu_MOREX_6H01G134700, Horvu_MOREX_6H01G522300, Horvu_MOREX_7H01G657300, Horvu_MOREX_7H01G657400, Horvu_MOREX_7H01G657900, Horvu_MOREX_7H01G658100, Horvu_MOREX_7H01G658200, Horvu_MOREX_Un01G044400

MapMan bin: Chromatin organisation > chromatin structure > DNA wrapping > histone (H2B)
Identifier: 12.1.1.2
Parent bin: Chromatin organisation > chromatin structure > DNA wrapping
